Pentose phosphate pathway in Micromonospora marina

Class: Carbohydrate degradation. Proteins placed by automatic annotation (unreviewed entries).

Sub-pathway: D-glyceraldehyde 3-phosphate and beta-D-fructose 6-phosphate from D-ribose 5-phosphate and D-xylulose 5-phosphate (non-oxidative stage)
Step 2 of 3: transaldolase (EC 2.2.1.2). Genes: tal (GA0070215_117121, A0A1C4ZI47), tal (GA0070215_12127, A0A1C4ZW26)
  D-sedoheptulose 7-phosphate + D-glyceraldehyde 3-phosphate = D-erythrose 4-phosphate + beta-D-fructose 6-phosphate [RHEA:17053]

Sub-pathway: D-ribulose 5-phosphate from D-glucose 6-phosphate (oxidative stage)
Step 1 of 3: glucose-6-phosphate dehydrogenase (NADP(+)) (EC 1.1.1.49); glucose-6-phosphate dehydrogenase [NAD(P)(+)] (EC 1.1.1.363). Genes: zwf (GA0070215_117123, A0A1C4ZHV5)
  D-glucose 6-phosphate + NADP(+) = 6-phospho-D-glucono-1,5-lactone + NADPH + H(+) [RHEA:15841]
Step 2 of 3: 6-phosphogluconolactonase (EC 3.1.1.31). Genes: pgl (GA0070215_117125, A0A1C4ZHS3)
  6-phospho-D-glucono-1,5-lactone + H2O = 6-phospho-D-gluconate + H(+) [RHEA:12556]
Step 3 of 3: phosphogluconate dehydrogenase (NADP(+)-dependent, decarboxylating) (EC 1.1.1.44). Genes: GA0070215_12074 (A0A1C4ZU16)
  6-phospho-D-gluconate + NADP(+) = D-ribulose 5-phosphate + CO2 + NADPH [RHEA:10116]
